MapMan bin: RNA processing > messenger ribonucleoparticle (mRNP) export > TREX/THO mRNP trafficking complex > THO subcomplex > component THOC2/Tho2
Species: Brassica napus
Database: MapMan bin assignment (PLAZA 5.0)
Identifier: 16.10.1.1.2
Parent bin: RNA processing > messenger ribonucleoparticle (mRNP) export > TREX/THO mRNP trafficking complex > THO subcomplex

Genes assigned to this bin (2):
- A08p26750
- C03p73260
